Organism: Alcaligenes pakistanensis. Proteins placed by automatic annotation (unreviewed entries).

Sub-pathway: lipid IV(A) from (3R)-3-hydroxytetradecanoyl-[acyl-carrier-protein] and UDP-N-acetyl-alpha-D-glucosamine
Step 1 of 6: acyl-[acyl-carrier-protein]--UDP-N-acetylglucosamine O-acyltransferase (EC 2.3.1.129). Genes: lpxA (GCM10010096_01530, A0A8H9M2Z9)
  a (3R)-hydroxyacyl-[ACP] + UDP-N-acetyl-alpha-D-glucosamine = a UDP-3-O-[(3R)-3-hydroxyacyl]-N-acetyl-alpha-D-glucosamine + holo-[ACP] [RHEA:67812]
Step 2 of 6: UDP-3-O-acyl-N-acetylglucosamine deacetylase (EC 3.5.1.108). Genes: lpxC (GCM10010096_14910, A0A8H9IGX8)
  a UDP-3-O-[(3R)-3-hydroxyacyl]-N-acetyl-alpha-D-glucosamine + H2O = a UDP-3-O-[(3R)-3-hydroxyacyl]-alpha-D-glucosamine + acetate [RHEA:67816]
Step 4 of 6: UDP-2,3-diacylglucosamine diphosphatase (EC 3.6.1.54). Genes: lpxH (GCM10010096_16580, A0A8H9IH54)
  UDP-2-N,3-O-bis[(3R)-3-hydroxytetradecanoyl]-alpha-D-glucosamine + H2O = 2-N,3-O-bis[(3R)-3-hydroxytetradecanoyl]-alpha-D-glucosaminyl 1-phosphate + UMP + 2 H(+) [RHEA:25213]
Step 6 of 6: tetraacyldisaccharide 4'-kinase (EC 2.7.1.130). Genes: lpxK (GCM10010096_28120, A0A8H9IJQ0)
  a lipid A disaccharide + ATP = a lipid IVA + ADP + H(+) [RHEA:67840]

Pathway: lipid IV(A) biosynthesis (glycolipid biosynthesis) in Alcaligenes pakistanensis.
